Organism: Thiocystis violascens DSM 198. Proteins placed by automatic annotation (unreviewed entries).

Sub-pathway: D-glyceraldehyde 3-phosphate and glycerone phosphate from D-glucose
Step 2 of 4: glucose-6-phosphate isomerase (EC 5.3.1.9). Genes: pgi (Thivi_0105, I3Y5C2)
  alpha-D-glucose 6-phosphate = beta-D-fructose 6-phosphate [RHEA:11816]
Step 3 of 4: diphosphate--fructose-6-phosphate 1-phosphotransferase (EC 2.7.1.90). Genes: pfp (Thivi_3381, I3YE33)
  beta-D-fructose 6-phosphate + diphosphate = beta-D-fructose 1,6-bisphosphate + phosphate + H(+) [RHEA:13613]
Step 3 of 4: 6-phosphofructokinase (EC 2.7.1.11). Genes: pfkA (Thivi_3405, I3YE57)
  beta-D-fructose 6-phosphate + ATP = beta-D-fructose 1,6-bisphosphate + ADP + H(+) [RHEA:16109]
Step 4 of 4: fructose-bisphosphate aldolase (EC 4.1.2.13). Genes: Thivi_2341 (I3YBB9)
  beta-D-fructose 1,6-bisphosphate = D-glyceraldehyde 3-phosphate + dihydroxyacetone phosphate [RHEA:14729]

Sub-pathway: D-glyceraldehyde 3-phosphate from glycerone phosphate
Step 1 of 1: triose-phosphate isomerase (EC 5.3.1.1). Genes: tpiA (Thivi_3909, I3YFH8)
  D-glyceraldehyde 3-phosphate = dihydroxyacetone phosphate [RHEA:18585]

Sub-pathway: pyruvate from D-glyceraldehyde 3-phosphate
Step 2 of 5: phosphoglycerate kinase (EC 2.7.2.3). Genes: pgk (Thivi_2344, I3YBC2)
  (2R)-3-phosphoglycerate + ATP = (2R)-3-phospho-glyceroyl phosphate + ADP [RHEA:14801]
Step 3 of 5: phosphoglycerate mutase (2,3-diphosphoglycerate-dependent) (EC 5.4.2.11); phosphoglycerate mutase (2,3-diphosphoglycerate-independent) (EC 5.4.2.12). Genes: gpmI (Thivi_4328, I3YGM0)
  (2R)-2-phosphoglycerate = (2R)-3-phosphoglycerate [RHEA:15901]
Step 4 of 5: phosphopyruvate hydratase (EC 4.2.1.11). Genes: eno (Thivi_3975, I3YFP2)
  (2R)-2-phosphoglycerate = phosphoenolpyruvate + H2O [RHEA:10164]
Step 5 of 5: pyruvate kinase (EC 2.7.1.40). Genes: Thivi_2343 (I3YBC1), Thivi_2419 (I3YBJ6)
  pyruvate + ATP = phosphoenolpyruvate + ADP + H(+) [RHEA:18157]

Pathway: glycolysis (carbohydrate degradation) in Thiocystis violascens DSM 198.
